Organism: Elizabethkingia meningoseptica. Proteins placed by automatic annotation (unreviewed entries).

Sub-pathway: CTP from cytidine
Step 1 of 3: uridine/cytidine kinase (EC 2.7.1.48). Genes: BMF97_08110 (A0A1T3K5M2)
  cytidine + ATP = CMP + ADP + H(+) [RHEA:24674]
  uridine + ATP = UMP + ADP + H(+) [RHEA:16825]

Pathway: CTP biosynthesis via salvage pathway (pyrimidine metabolism) in Elizabethkingia meningoseptica.
